Peptidoglycan biosynthesis in Pyrolobus fumarii 1A
Subsystem of KBase model GCF_000223395.1, a genome-scale metabolic model of Pyrolobus fumarii 1A. It holds 6 reactions and 3 genes.
The model file names no subsystems; reactions are grouped by the subsystem or pathway that their identifiers have in BiGG, VMH, KEGG or MetaCyc, so a group may be only a fragment of its pathway.

- ATP + NH3 + Undecaprenyl-diphospho-N-acetylmuramoyl-(N-acetylglucosamine)-L-alanyl-gamma-D-glutamyl-L-lysyl-D-alanyl-D-alanine => ADP + Phosphate + H+ + Undecaprenyl-diphospho-N-acetylmuramoyl-(N-acetylglucosamine)-L-alanyl-D-isoglutaminyl-L-lysyl-D-alanyl-D-alanine in the cytosol. Undecaprenyl-diphospho-N-acetylmuramoyl-(N-acetylglucosamine)-L-alanyl-gamma-D-glutamyl-L-lysyl-D-alanyl-D-alanine:ammonia ligase (ADP-forming) (EC 6.3.5.-), encoded by glnA.
- H2O + Bactoprenyl diphosphate => Phosphate + 2 H+ + Undecaprenylphosphate in the cytosol. Undecaprenyl-diphosphate phosphohydrolase (EC 3.6.1.27), encoded by PYRFU_RS02820.
- Undecaprenylphosphate + UDPMurAc(oyl-L-Ala-D-gamma-Glu-L-Lys-D-Ala-D-Ala) <=> UMP + MurAc(oyl-L-Ala-D-gamma-Glu-L-Lys-D-Ala-D-Ala)-diphospho- undecaprenol in the cytosol. UDPMurAc(oyl-L-Ala-D-gamma-Glu-L-Lys-D-Ala-D-Ala):undecaprenyl-phosphate phospho-N-acetylmuramoyl-pentapeptide-transferase (EC 2.7.8.13), encoded by PYRFU_RS08360.
- Undecaprenylphosphate + UDP-N-acetylmuramoyl-L-alanyl-D-glutamyl-6-carboxy-L-lysyl-D-alanyl- D-alanine <=> UMP + Undecaprenyl-diphospho-N-acetylmuramoyl-L-alanyl-D-glutamyl-meso-2-6-diaminopimeloyl-D-alanyl-D-alanine in the cytosol. UDP-N-acetylmuramoyl-L-alanyl-gamma-D-glutamyl-meso-2,6-diaminopimeloyl-D-alanyl-D-alanine:undecaprenyl-phosphate phospho-N-acetylmuramoyl-pentapeptide-transferase (EC 2.7.8.13), encoded by PYRFU_RS08360.
- UDP-N-acetylglucosamine + Undecaprenyl-diphospho-N-acetylmuramoyl-L-alanyl-D-glutamyl-meso-2-6-diaminopimeloyl-D-alanyl-D-alanine => UDP + Undecaprenyl-diphospho-N-acetylmuramoyl--N-acetylglucosamine-L-ala-D-glu-meso-2-6-diaminopimeloyl-D-ala-D-ala in the cytosol. UDP-N-acetyl-D-glucosamine:undecaprenyl-diphospho-N-acetylmuramoyl-L-alanyl-gamma-D-glutamyl-meso-2,6-diaminopimeloyl-D-alanyl-D-alanine 4-beta-N-acetylglucosaminlytransferase (EC 2.4.1.227), no gene assigned.
- ATP + NH3 + Undecaprenyl-diphospho-N-acetylmuramoyl--N-acetylglucosamine-L-ala-D-glu-meso-2-6-diaminopimeloyl-D-ala-D-ala => ADP + Phosphate + H+ + Undecaprenyl-diphospho-N-acetylmuramoyl-(N-acetylglucosamine)-L-alanyl-D-glutaminyl-meso-2,6-diaminopimeloyl-D-alanyl-D-alanine in the cytosol. Undecaprenyl-diphospho-N-acetylmuramoyl-(N-acetylglucosamine)- (EC 6.3.1.2), encoded by glnA.

Genes: PYRFU_RS08360, glnA, PYRFU_RS02820